Organism: Ovis aries

Ligands in cell-cell communication lists:
- CCL16: listed by ConnectomeDB2025; inferred from the human pair; PMID 10910894
- CCL17: listed by ConnectomeDB2025; inferred from the human pair; PMID 12832759, 9521068
- ENSOARG00020021765: listed by ConnectomeDB2025; inferred from the human pair; PMID 23999500
- ENSOARG00020021814: listed by ConnectomeDB2025; inferred from the human pair; PMID 9521068
- ENSOARG00020033876: listed by ConnectomeDB2025; inferred from the human pair; PMID 21217759

Receptor: CCR8